Glycerol degradation via glycerol kinase pathway in Sinorhizobium saheli

Class: Polyol metabolism. Proteins placed by automatic annotation (unreviewed entries).

Sub-pathway: sn-glycerol 3-phosphate from glycerol
Step 1 of 1: glycerol kinase (EC 2.7.1.30). Genes: glpK (ATB98_14265, A0A178YGI0)
  glycerol + ATP = sn-glycerol 3-phosphate + ADP + H(+) [RHEA:21644]
